Nicotinate and nicotinamide metabolism - Flavobacterium nackdongense
KEGG pathway fnk00760
Organism: Flavobacterium nackdongense (Prokaryotes > Bacteria > Bacteroidota > Flavobacterium)
Projected from a reference pathway through KEGG orthologs, so not all of it need apply to this organism.
Class: Metabolism > Metabolism of cofactors and vitamins

## NAD biosynthesis, aspartate => quinolinate => NAD (module M00115, complete in this genome)
(1) L-Aspartate => Iminoaspartate. L-Aspartate + Oxygen <=> Iminoaspartate + Hydrogen peroxide (R00481, EC 1.4.3.16). Catalysed by L-aspartate oxidase: nadB (E1750_07225).
(2) Iminoaspartate => Quinolinate. Quinolinate + 2 H2O + Orthophosphate <=> Iminoaspartate + Glycerone phosphate (R04292, EC 2.5.1.72). Catalysed by quinolinate synthase: nadA (E1750_07220).
(3) Quinolinate => Nicotinate D-ribonucleotide. Nicotinate D-ribonucleotide + Diphosphate + CO2 <=> Quinolinate + 5-Phospho-alpha-D-ribose 1-diphosphate (R03348, EC 2.4.2.19). Catalysed by nicotinate-nucleotide pyrophosphorylase (carboxylating): nadC (E1750_03850).
(4) Nicotinate D-ribonucleotide <=> Deamino-NAD+. ATP + Nicotinate D-ribonucleotide <=> Diphosphate + Deamino-NAD+ (R03005, EC 2.7.7.18). Catalysed by nicotinate-nucleotide adenylyltransferase: E1750_11885.
(5) Deamino-NAD+ => NAD+. ATP + Deamino-NAD+ + Ammonia <=> AMP + Diphosphate + NAD+ (R00189, EC 6.3.1.5). Catalysed by NAD+ synthase: nadE (E1750_08285).

## Further reactions
* Nicotinate D-ribonucleotide => Nicotinate D-ribonucleoside. Nicotinate D-ribonucleotide + H2O <=> Nicotinate D-ribonucleoside + Orthophosphate (R03346, EC 3.1.3.5). Catalysed by 5'-nucleotidase: E1750_03790; 5'/3'-nucleotidase: surE (E1750_08840).
* Nicotinate D-ribonucleoside <=> Nicotinate. Nicotinate D-ribonucleoside + Orthophosphate <=> Nicotinate + alpha-D-Ribose 1-phosphate + H+ (R02295, EC 2.4.2.1). Catalysed by purine-nucleoside phosphorylase: E1750_04520.
* Nicotinamide D-ribonucleotide <=> NAD+. ATP + Nicotinamide D-ribonucleotide <=> Diphosphate + NAD+ (R00137, EC 2.7.7.18). Catalysed by nicotinate-nucleotide adenylyltransferase: E1750_11885.
* NAD+ => NADP+. ATP + NAD+ <=> ADP + NADP+ (R00104, EC 2.7.1.23). Catalysed by NAD+ kinase: E1750_08495.
* NAD+ => Nicotinamide. NAD+ + Histone N6-acetyl-L-lysine + H2O <=> Nicotinamide + Histone-L-lysine + O-Acetyl-ADP-ribose + H+ (R10633, EC 2.3.1.286). Catalysed by NAD-dependent protein deacetylase/lipoamidase: E1750_05410.
* NAD+ => Nicotinamide. NAD+ + Protein N6-acetyl-L-lysine + H2O <=> Nicotinamide + Protein lysine + O-Acetyl-ADP-ribose + H+ (R10634, EC 2.3.1.286). Catalysed by NAD-dependent protein deacetylase/lipoamidase: E1750_05410.
* Nicotinamide D-ribonucleotide => Nicotinamide-beta-riboside. Nicotinamide D-ribonucleotide + H2O <=> Nicotinamide-beta-riboside + Orthophosphate (R02323, EC 3.1.3.5). Catalysed by 5'-nucleotidase: E1750_03790; 5'/3'-nucleotidase: surE.
* Nicotinamide-beta-riboside <=> Nicotinamide. Nicotinamide-beta-riboside + Orthophosphate <=> Nicotinamide + alpha-D-Ribose 1-phosphate (R02294, EC 2.4.2.1). Catalysed by purine-nucleoside phosphorylase: E1750_04520.

## Modules complete in this genome
* NAD biosynthesis, aspartate => quinolinate => NAD (M00115)
